MapMan bin: Photosynthesis > photophosphorylation > photosystem II > assembly > assembly factor (LPA3)
Species: Zoysia japonica ssp. nagirizaki
Database: MapMan bin assignment (PLAZA 5.0)
Identifier: 1.1.1.3.3
Parent bin: Photosynthesis > photophosphorylation > photosystem II > assembly

Genes assigned to this bin (1):
- Zjn_sc00155.1.g00680.1.sm.mk
